Organism: Swingsia samuiensis. Proteins placed by automatic annotation (unreviewed entries).

Sub-pathway: L-cysteine from L-serine
Step 1 of 2: serine O-acetyltransferase (EC 2.3.1.30). Genes: cysE (E3D00_05575, A0A4Y6UHV5)
  L-serine + acetyl-CoA = O-acetyl-L-serine + CoA [RHEA:24560]

Pathway: L-cysteine biosynthesis (amino-acid biosynthesis) in Swingsia samuiensis.
